One subsystem of KBase model GCF_000283515.1, a genome-scale metabolic model of Sphingobium sp. SYK-6: 9 reactions and 7 genes.
The model file names no subsystems; reactions are grouped by the subsystem or pathway that their identifiers have in BiGG, VMH, KEGG or MetaCyc, so a group may be only a fragment of its pathway.

reaction | equation | compartment | EC | gene rule | PMID
N6-Acetyl-LL-2,6-diaminoheptanedioate amidohydrolase | H2O + N-acetyl-LL-2,6-diaminopimelate ⇌ Acetate + LL-2,6-Diaminopimelate | cytosol | 3.5.1.47 | SLG_RS01595 | -
LL-2,6-Diaminoheptanedioate 2-epimerase | LL-2,6-Diaminopimelate ⇌ meso-2,6-Diaminopimelate | cytosol | 5.1.1.7 | SLG_RS11625 | -
UDP-N-acetylmuramoyl-L-alanyl-D-glutamate:(L)-meso-2,6-diaminoheptanedioate gamma-ligase (ADP-forming) | ATP + meso-2,6-Diaminopimelate + UDP-N-acetylmuramoyl-L-alanyl-D-glutamate → ADP + Phosphate + H+ + UDP-N-acetylmuramoyl-L-alanyl-D-gamma-glutamyl-meso-2-6-diaminopimelate | cytosol | 6.3.2.13 | SLG_RS02875 | -
UDP-N-acetylmuramoyl-L-alanyl-D-glutamyl-meso-2,6-diaminoheptanedioate:D-alanyl-D-alanine ligase(ADP-forming) | ATP + Ala-Ala + UDP-N-acetylmuramoyl-L-alanyl-D-gamma-glutamyl-meso-2-6-diaminopimelate → ADP + Phosphate + H+ + UDP-N-acetylmuramoyl-L-alanyl-D-glutamyl-6-carboxy-L-lysyl-D-alanyl- D-alanine | cytosol | 6.3.2.10, 6.3.2.15 | - | -
meso-2,6-diaminoheptanedioate carboxy-lyase (L-lysine-forming) | H+ + meso-2,6-Diaminopimelate → CO2 + L-Lysine | cytosol | 4.1.1.20 | SLG_RS12620 and SLG_RS00900 | -
N-Succinyl-LL-2,6-diaminoheptanedioate amidohydrolase | H2O + N-Succinyl-L-2,6-diaminopimelate ⇌ Succinate + LL-2,6-Diaminopimelate | cytosol | 3.5.1.18 | SLG_RS00180 | -
rxn03012 | L-2-Amino-6-oxopimelate → H2O + H+ + tetrahydrodipicolinate | cytosol | 3.5.99.- | - | -
Succinyl-CoA:2,3,4,5-tetrahydropyridine-2,6-dicarboxylate N-succinyltransferase | CoA + N-Succinyl-L-2-amino-6-oxopimelate → H2O + Succinyl-CoA + tetrahydrodipicolinate | cytosol | 2.3.1.117 | SLG_RS01065 | -
2,3,4,5-Tetrahydrodipicolinate:NADP+ oxidoreductase | NADPH + H+ + Dihydrodipicolinate → NADP + tetrahydrodipicolinate | cytosol | 1.3.1.26 | - | -

Subsystem: Lysine biosynthesis